Pathway: Ascorbate and aldarate metabolism - Methylovirgula ligni
KEGG pathway mlg00053
Organism: Methylovirgula ligni (Prokaryotes > Bacteria > Alphaproteobacteria > Methylovirgula)
Projected from a reference pathway through KEGG orthologs, so not all of it need apply to this organism.
Class: Metabolism > Carbohydrate metabolism

UDP-GlcA/GalA biosynthesis, UDP-Glc => UDP-GlcA => UDP-GalA (module M00999, complete in this genome)
1) UDP-glucose => UDP-glucuronate. UDP-glucose + H2O + 2 NAD+ <=> UDP-glucuronate + 2 NADH + 2 H+ (R00286, EC 1.1.1.22). Catalysed by UDPglucose 6-dehydrogenase: CWB41_07320, CWB41_08740.
2) UDP-glucuronate <=> UDP-D-galacturonate (R01385, EC 5.1.3.6). Catalysed by UDP-glucuronate 4-epimerase: CWB41_03500, CWB41_07315.

Modules complete in this genome
UDP-GlcA/GalA biosynthesis, UDP-Glc => UDP-GlcA => UDP-GalA (M00999)
